DUMP biosynthesis in Pseudomonas simiae

Class: Pyrimidine metabolism. Proteins placed by automatic annotation (unreviewed entries).

Sub-pathway: dUMP from dCTP (dUTP route)
Step 1 of 2: dCTP deaminase (EC 3.5.4.13). Genes: dcd (PS417_06375, A0A1N7TWU1)
  dCTP + H2O + H(+) = dUTP + NH4(+) [RHEA:22680]
Step 2 of 2: dUTP diphosphatase (EC 3.6.1.23). Genes: dut (PS417_27780, A0A1N7U3A5)
  dUTP + H2O = dUMP + diphosphate + H(+) [RHEA:10248]
